Solute transport > carrier-mediated transport > APC superfamily > NCS-2 family > solute transporter (NAT)
Carica papaya, MapMan bin assignment (PLAZA 5.0)

Identifier: 24.2.3.3.2
Parent bin: Solute transport > carrier-mediated transport > APC superfamily > NCS-2 family

Genes assigned to this bin (9):
- Cpa.g.sc106.39
- Cpa.g.sc110.30
- Cpa.g.sc132.16
- Cpa.g.sc1539.2
- Cpa.g.sc47.67
- Cpa.g.sc5.358
- Cpa.g.sc55.17
- Cpa.g.sc7.132
- Cpa.g.sc7.88
